A KEGG organism pathway
Organism: Frateuria edaphi (Prokaryotes > Bacteria > other Gammaproteobacteria > Frateuria)
Projected from a reference pathway through KEGG orthologs, so not all of it need apply to this organism.

[Reaction sequence 1]
1) Phosphoenolpyruvate + D-Erythrose 4-phosphate => 2-Dehydro-3-deoxy-D-arabino-heptonate 7-phosphate. Phosphoenolpyruvate + D-Erythrose 4-phosphate + H2O <=> 2-Dehydro-3-deoxy-D-arabino-heptonate 7-phosphate + Orthophosphate (R01826, EC 2.5.1.54). Catalysed by 3-deoxy-7-phosphoheptulonate synthase: LQ772_04050.
2) 2-Dehydro-3-deoxy-D-arabino-heptonate 7-phosphate => 3-Dehydroquinate. 2-Dehydro-3-deoxy-D-arabino-heptonate 7-phosphate <=> 3-Dehydroquinate + Orthophosphate (R03083, EC 4.2.3.4). Catalysed by 3-dehydroquinate synthase: aroB (LQ772_04180).
3) 3-Dehydroquinate <=> 3-Dehydroshikimate. 3-Dehydroquinate <=> 3-Dehydroshikimate + H2O (R03084, EC 4.2.1.10). Catalysed by 3-dehydroquinate dehydratase II: aroQ (LQ772_14665).
4) 3-Dehydroshikimate <=> Shikimate. Shikimate + NADP+ <=> 3-Dehydroshikimate + NADPH + H+ (R02413, EC 1.1.1.25). Catalysed by shikimate dehydrogenase: aroE (LQ772_16935).
5) Shikimate => Shikimate 3-phosphate. ATP + Shikimate <=> ADP + Shikimate 3-phosphate (R02412, EC 2.7.1.71). Catalysed by shikimate kinase: LQ772_04185.
6) Shikimate 3-phosphate <=> 5-O-(1-Carboxyvinyl)-3-phosphoshikimate. Phosphoenolpyruvate + Shikimate 3-phosphate <=> Orthophosphate + 5-O-(1-Carboxyvinyl)-3-phosphoshikimate (R03460, EC 2.5.1.19). Catalysed by 3-phosphoshikimate 1-carboxyvinyltransferase: aroA (LQ772_06520).
7) 5-O-(1-Carboxyvinyl)-3-phosphoshikimate => Chorismate. 5-O-(1-Carboxyvinyl)-3-phosphoshikimate <=> Chorismate + Orthophosphate (R01714, EC 4.2.3.5). Catalysed by chorismate synthase: aroC (LQ772_06105).

[Reaction sequence 2]
1) Chorismate => Anthranilate. Chorismate + Ammonia <=> Anthranilate + Pyruvate + H2O (R00985, EC 4.1.3.27). Catalysed by anthranilate synthase component I: trpE (LQ772_01170); anthranilate synthase component II: LQ772_01300. Alternatively: Chorismate + L-Glutamine <=> Anthranilate + Pyruvate + L-Glutamate (R00986, EC 4.1.3.27). Catalysed by anthranilate synthase component I: trpE; anthranilate synthase component II: LQ772_01300.
2) Anthranilate <=> N-(5-Phospho-D-ribosyl)anthranilate. N-(5-Phospho-D-ribosyl)anthranilate + Diphosphate <=> Anthranilate + 5-Phospho-alpha-D-ribose 1-diphosphate (R01073, EC 2.4.2.18). Catalysed by anthranilate phosphoribosyltransferase: trpD (LQ772_01305).
3) N-(5-Phospho-D-ribosyl)anthranilate <=> 1-(2-Carboxyphenylamino)-1-deoxy-D-ribulose 5-phosphate (R03509, EC 5.3.1.24). Catalysed by phosphoribosylanthranilate isomerase: LQ772_06135.
4) 1-(2-Carboxyphenylamino)-1-deoxy-D-ribulose 5-phosphate <=> Indoleglycerol phosphate. 1-(2-Carboxyphenylamino)-1-deoxy-D-ribulose 5-phosphate <=> Indoleglycerol phosphate + CO2 + H2O (R03508, EC 4.1.1.48). Catalysed by indole-3-glycerol phosphate synthase: trpC (LQ772_01310).
5) Indoleglycerol phosphate <=> L-Tryptophan. L-Serine + Indoleglycerol phosphate <=> L-Tryptophan + D-Glyceraldehyde 3-phosphate + H2O (R02722, EC 4.2.1.20). Catalysed by tryptophan synthase alpha chain: trpA (LQ772_06155); tryptophan synthase beta chain: trpB (LQ772_06150).

[Reaction sequence 3]
1) Chorismate <=> Prephenate (R01715, EC 5.4.99.5). Catalysed by chorismate mutase / prephenate dehydratase: pheA (LQ772_06515).
2) Prephenate => Phenylpyruvate. Prephenate <=> Phenylpyruvate + H2O + CO2 (R01373, EC 4.2.1.51). Catalysed by chorismate mutase / prephenate dehydratase: pheA.
3) Phenylpyruvate <=> L-Phenylalanine. L-Phenylalanine + 2-Oxoglutarate <=> Phenylpyruvate + L-Glutamate (R00694, EC 2.6.1.1, 2.6.1.57, 2.6.1.9). Catalysed by aspartate aminotransferase: LQ772_10750; histidinol-phosphate aminotransferase: hisC (LQ772_07260); aromatic-amino-acid transaminase: LQ772_00510.

[Further reactions]
  3-(4-Hydroxyphenyl)pyruvate <=> L-Tyrosine. L-Tyrosine + 2-Oxoglutarate <=> 3-(4-Hydroxyphenyl)pyruvate + L-Glutamate (R00734, EC 2.6.1.1, 2.6.1.57, 2.6.1.9). Catalysed by aspartate aminotransferase: LQ772_10750; histidinol-phosphate aminotransferase: hisC; aromatic-amino-acid transaminase: LQ772_00510.
  Prephenate => L-Arogenate. Oxaloacetate + L-Arogenate <=> L-Aspartate + Prephenate (R01731, EC 2.6.1.57). Catalysed by aromatic-amino-acid transaminase: LQ772_00510.
  L-Arogenate => L-Phenylalanine. L-Arogenate <=> L-Phenylalanine + H2O + CO2 (R00691, EC 4.2.1.51). Catalysed by chorismate mutase / prephenate dehydratase: pheA.
  Chorismate => 3-Hydroxybenzoate. Chorismate <=> 3-Hydroxybenzoate + Pyruvate (R10597, EC 4.1.3.45). Catalysed by chorismate lyase / 3-hydroxybenzoate synthase: LQ772_00300.
  Indoleglycerol phosphate <=> Indole. Indoleglycerol phosphate <=> Indole + D-Glyceraldehyde 3-phosphate (R02340, EC 4.2.1.20). Catalysed by tryptophan synthase alpha chain: trpA; tryptophan synthase beta chain: trpB.
  Indole => L-Tryptophan. L-Serine + Indole <=> L-Tryptophan + H2O (R00674, EC 4.2.1.20). Catalysed by tryptophan synthase alpha chain: trpA; tryptophan synthase beta chain: trpB.
  L-Phenylalanine => L-Tyrosine. Tetrahydrobiopterin + L-Phenylalanine + Oxygen <=> Dihydrobiopterin + L-Tyrosine + H2O (R01795, EC 1.14.16.1). Catalysed by phenylalanine-4-hydroxylase: phhA (LQ772_16690).

Name of this pathway: Phenylalanine, tyrosine and tryptophan biosynthesis - Frateuria edaphi
KEGG pathway fed00400
Class: Metabolism > Amino acid metabolism

[Modules complete in this genome]
  Shikimate pathway, phosphoenolpyruvate + erythrose-4P => chorismate (M00022)
  Tryptophan biosynthesis, chorismate => tryptophan (M00023)
  Phenylalanine biosynthesis, chorismate => phenylpyruvate => phenylalanine (M00024)
